Organism: Pseudoalteromonas ruthenica. Proteins placed by automatic annotation (unreviewed entries).

Member: UDP-glucose 4-epimerase (EC 5.1.3.2). Genes: TW72_13175 (A0A0F4PJ44)
  UDP-alpha-D-glucose = UDP-alpha-D-galactose [RHEA:22168]

Pathway: galactose metabolism (carbohydrate metabolism) in Pseudoalteromonas ruthenica.
